EMBL GEMs Kushneria marisflavi SW32: Transport, Inner Membrane (part 2 of 2)
Organism: Kushneria marisflavi SW32
175 reactions and 101 genes.
The model file names no subsystems; reactions are grouped by the subsystem or pathway that their identifiers have in BiGG, VMH, KEGG or MetaCyc, so a group may be only a fragment of its pathway.

98. Methanol reversible transport via diffusion (periplasm) (MEOHtrpp)
   Methanol [periplasm] ⇌ Methanol [cytosol]
   Genes: none (spontaneous)

99. L-methionine transport via ABC system (periplasm) (METabcpp)
   ATP [cytosol] + H2O [cytosol] + L-Methionine [periplasm] → ADP [cytosol] + H+ [cytosol] + L-Methionine [cytosol] + Phosphate [cytosol]
   Genes: (WP_086901498.1 and WP_086901499.1) or (WP_086901497.1 and WP_086901498.1 and WP_086901499.1) or (WP_086900182.1 and WP_086901765.1 and WP_086901766.1 and WP_086901767.1)

100. S-methylmethionine permease (periplasm) (MMETt2pp)
   H+ [periplasm] + S-Methyl-L-methionine [periplasm] → H+ [cytosol] + S-Methyl-L-methionine [cytosol]
   Genes: WP_086901788.1

101. Manganese (Mn+2) transport in via proton symport (periplasm) (MNt2pp)
   H+ [periplasm] + Mn2+ [periplasm] → H+ [cytosol] + Mn2+ [cytosol]
   Genes: WP_086901879.1 and WP_086901880.1 and WP_086901881.1

102. Nicotinic acid transport via proton symport  periplasm (NACt1pp)
   H+ [periplasm] + Nicotinate [periplasm] → H+ [cytosol] + Nicotinate [cytosol]

103. Oxaloacetate transport via proton symport 2 H  periplasm (OAAt2_2pp)
   2 H+ [periplasm] + Oxaloacetate [periplasm] → 2 H+ [cytosol] + Oxaloacetate [cytosol]
   Genes: WP_086899960.1

104. Ornithine transport via ABC system (periplasm) (ORNabcpp), EC 3.6.3.21
   ATP [cytosol] + H2O [cytosol] + Ornithine [periplasm] → ADP [cytosol] + H+ [cytosol] + Ornithine [cytosol] + Phosphate [cytosol]
   Genes: WP_086899652.1 and WP_086899653.1 and WP_086899654.1 and WP_086901700.1

105. Oxalate:Formate antiporter (periplasm) (OXFOt4pp)
   Formate [cytosol] + Oxalate [periplasm] ⇌ Oxalate [cytosol] + Formate [periplasm]
   Genes: WP_086899916.1

106. Phosphatidate transport via ABC system (n-C12:0, periplasm) (PA120abcpp)
   ATP [cytosol] + H2O [cytosol] + 1,2-didodecanoyl-sn-glycerol 3-phosphate [cytosol] → ADP [cytosol] + H+ [cytosol] + Phosphate [cytosol] + 1,2-didodecanoyl-sn-glycerol 3-phosphate [periplasm]
   Genes: WP_086901807.1

107. Phosphatidate transport via ABC system (n-C14:0, periplasm) (PA140abcpp)
   ATP [cytosol] + H2O [cytosol] + 1,2-ditetradecanoyl-sn-glycerol 3-phosphate [cytosol] → ADP [cytosol] + H+ [cytosol] + Phosphate [cytosol] + 1,2-ditetradecanoyl-sn-glycerol 3-phosphate [periplasm]
   Genes: WP_086901807.1

108. Phosphatidate transport via ABC system (n-C14:1, periplasm) (PA141abcpp)
   ATP [cytosol] + H2O [cytosol] + 1,2-ditetradec-7-enoyl-sn-glycerol 3-phosphate [cytosol] → ADP [cytosol] + H+ [cytosol] + Phosphate [cytosol] + 1,2-ditetradec-7-enoyl-sn-glycerol 3-phosphate [periplasm]
   Genes: WP_086901807.1

109. Phosphatidate transport via ABC system (n-C16:0, periplasm) (PA160abcpp)
   ATP [cytosol] + H2O [cytosol] + 1,2-dihexadecanoyl-sn-glycerol 3-phosphate [cytosol] → ADP [cytosol] + H+ [cytosol] + Phosphate [cytosol] + 1,2-dihexadecanoyl-sn-glycerol 3-phosphate [periplasm]
   Genes: WP_086901807.1

110. Phosphatidate transport via ABC system (n-C16:1, periplasm) (PA161abcpp)
   ATP [cytosol] + H2O [cytosol] + 1,2-dihexadec-9-enoyl-sn-glycerol 3-phosphate [cytosol] → ADP [cytosol] + H+ [cytosol] + Phosphate [cytosol] + 1,2-dihexadec-9-enoyl-sn-glycerol 3-phosphate [periplasm]
   Genes: WP_086901807.1

111. Phosphatidate transport via ABC system (n-C18:0, periplasm) (PA180abcpp)
   ATP [cytosol] + H2O [cytosol] + 1,2-dioctadecanoyl-sn-glycerol 3-phosphate [cytosol] → ADP [cytosol] + H+ [cytosol] + Phosphate [cytosol] + 1,2-dioctadecanoyl-sn-glycerol 3-phosphate [periplasm]
   Genes: WP_086901807.1

112. Phosphatidate transport via ABC system (n-C18:1, periplasm) (PA181abcpp)
   ATP [cytosol] + H2O [cytosol] + 1,2-dioctadec-11-enoyl-sn-glycerol 3-phosphate [cytosol] → ADP [cytosol] + H+ [cytosol] + Phosphate [cytosol] + 1,2-dioctadec-11-enoyl-sn-glycerol 3-phosphate [periplasm]
   Genes: WP_086901807.1

113. Phenylacetic acid transport via sodium symport MSF (PACt3)
   Sodium [periplasm] + Phenylacetic acid [periplasm] ⇌ Sodium [cytosol] + Phenylacetic acid [cytosol]

114. Phosphatidylethanolamine transport via ABC system (n-C12:0, periplasm) (PE120abcpp)
   ATP [cytosol] + H2O [cytosol] + Phosphatidylethanolamine (didodecanoyl, n-C12:0) [cytosol] → ADP [cytosol] + H+ [cytosol] + Phosphate [cytosol] + Phosphatidylethanolamine (didodecanoyl, n-C12:0) [periplasm]
   Genes: WP_086901628.1 or WP_086901807.1

115. Phosphatidylethanolamine transport via ABC system (n-C14:0, periplasm) (PE140abcpp)
   ATP [cytosol] + H2O [cytosol] + Phosphatidylethanolamine (ditetradecanoyl, n-C14:0) [cytosol] → ADP [cytosol] + H+ [cytosol] + Phosphate [cytosol] + Phosphatidylethanolamine (ditetradecanoyl, n-C14:0) [periplasm]
   Genes: WP_086901807.1

116. Phosphatidylethanolamine transport via ABC system (n-C14:1, periplasm) (PE141abcpp)
   ATP [cytosol] + H2O [cytosol] + Phosphatidylethanolamine (ditetradec-7-enoyl, n-C14:1) [cytosol] → ADP [cytosol] + H+ [cytosol] + Phosphate [cytosol] + Phosphatidylethanolamine (ditetradec-7-enoyl, n-C14:1) [periplasm]
   Genes: WP_086901807.1

117. Phosphatidylethanolamine transport via ABC system (n-C16:0, periplasm) (PE160abcpp)
   ATP [cytosol] + H2O [cytosol] + Phosphatidylethanolamine (dihexadecanoyl, n-C16:0) [cytosol] → ADP [cytosol] + H+ [cytosol] + Phosphate [cytosol] + Phosphatidylethanolamine (dihexadecanoyl, n-C16:0) [periplasm]
   Genes: WP_086901628.1 or WP_086901807.1

118. Phosphatidylethanolamine transport via ABC system (n-C16:1, periplasm) (PE161abcpp)
   ATP [cytosol] + H2O [cytosol] + Phosphatidylethanolamine (dihexadec-9enoyl, n-C16:1) [cytosol] → ADP [cytosol] + H+ [cytosol] + Phosphate [cytosol] + Phosphatidylethanolamine (dihexadec-9enoyl, n-C16:1) [periplasm]
   Genes: WP_086901628.1 or WP_086901807.1

119. Phosphatidylethanolamine transport via ABC system (n-C18:0, periplasm) (PE180abcpp)
   ATP [cytosol] + H2O [cytosol] + Phosphatidylethanolamine (dioctadecanoyl, n-C18:0) [cytosol] → ADP [cytosol] + H+ [cytosol] + Phosphate [cytosol] + Phosphatidylethanolamine (dioctadecanoyl, n-C18:0) [periplasm]
   Genes: WP_086901628.1 or WP_086901807.1

120. Phosphatidylethanolamine transport via ABC system (n-C18:1, periplasm) (PE181abcpp)
   ATP [cytosol] + H2O [cytosol] + Phosphatidylethanolamine (dioctadec-11-enoyl, n-C18:1) [cytosol] → ADP [cytosol] + H+ [cytosol] + Phosphate [cytosol] + Phosphatidylethanolamine (dioctadec-11-enoyl, n-C18:1) [periplasm]
   Genes: WP_086901628.1 or WP_086901807.1

121. Phosphatidylglycerol transport via ABC system (n-C12:0, periplasm) (PG120abcpp)
   ATP [cytosol] + H2O [cytosol] + Phosphatidylglycerol (didodecanoyl, n-C12:0) [cytosol] → ADP [cytosol] + H+ [cytosol] + Phosphate [cytosol] + Phosphatidylglycerol (didodecanoyl, n-C12:0) [periplasm]
   Genes: WP_086901807.1

122. Phosphatidylglycerol transport via ABC system (n-C14:0, periplasm) (PG140abcpp)
   ATP [cytosol] + H2O [cytosol] + Phosphatidylglycerol (ditetradecanoyl, n-C14:0) [cytosol] → ADP [cytosol] + H+ [cytosol] + Phosphate [cytosol] + Phosphatidylglycerol (ditetradecanoyl, n-C14:0) [periplasm]
   Genes: WP_086901807.1

123. Phosphatidylglycerol transport via ABC system (n-C14:1, periplasm) (PG141abcpp)
   ATP [cytosol] + H2O [cytosol] + Phosphatidylglycerol (ditetradec-7-enoyl, n-C14:1) [cytosol] → ADP [cytosol] + H+ [cytosol] + Phosphate [cytosol] + Phosphatidylglycerol (ditetradec-7-enoyl, n-C14:1) [periplasm]
   Genes: WP_086901807.1

124. Phosphatidylglycerol transport via ABC system (n-C16:0, periplasm) (PG160abcpp)
   ATP [cytosol] + H2O [cytosol] + Phosphatidylglycerol (dihexadecanoyl, n-C16:0) [cytosol] → ADP [cytosol] + H+ [cytosol] + Phosphate [cytosol] + Phosphatidylglycerol (dihexadecanoyl, n-C16:0) [periplasm]
   Genes: WP_086901807.1

125. Phosphatidylglycerol transport via ABC system (n-C16:1, periplasm) (PG161abcpp)
   ATP [cytosol] + H2O [cytosol] + Phosphatidylglycerol (dihexadec-9-enoyl, n-C16:1) [cytosol] → ADP [cytosol] + H+ [cytosol] + Phosphate [cytosol] + Phosphatidylglycerol (dihexadec-9-enoyl, n-C16:1) [periplasm]
   Genes: WP_086901807.1

126. Phosphatidylglycerol transport via ABC system (n-C18:0, periplasm) (PG180abcpp)
   ATP [cytosol] + H2O [cytosol] + Phosphatidylglycerol (dioctadecanoyl, n-C18:0) [cytosol] → ADP [cytosol] + H+ [cytosol] + Phosphate [cytosol] + Phosphatidylglycerol (dioctadecanoyl, n-C18:0) [periplasm]
   Genes: WP_086901807.1

127. Phosphatidylglycerol transport via ABC system (n-C18:1, periplasm) (PG181abcpp)
   ATP [cytosol] + H2O [cytosol] + Phosphatidylglycerol (dioctadec-11-enoyl, n-C18:1) [cytosol] → ADP [cytosol] + H+ [cytosol] + Phosphate [cytosol] + Phosphatidylglycerol (dioctadec-11-enoyl, n-C18:1) [periplasm]
   Genes: WP_086901807.1

128. Phosphatidylglycerophosphate transport via ABC system (n-C12:0, periplasm) (PGP120abcpp)
   ATP [cytosol] + H2O [cytosol] + Phosphatidylglycerophosphate (didodecanoyl, n-C12:0) [cytosol] → ADP [cytosol] + H+ [cytosol] + Phosphate [cytosol] + Phosphatidylglycerophosphate (didodecanoyl, n-C12:0) [periplasm]
   Genes: WP_086901628.1 or WP_086901807.1

129. Phosphatidylglycerophosphate transport via ABC system (n-C14:0, periplasm) (PGP140abcpp)
   ATP [cytosol] + H2O [cytosol] + Phosphatidylglycerophosphate (ditetradecanoyl, n-C14:0) [cytosol] → ADP [cytosol] + H+ [cytosol] + Phosphate [cytosol] + Phosphatidylglycerophosphate (ditetradecanoyl, n-C14:0) [periplasm]
   Genes: WP_086901807.1

130. Phosphatidylglycerophosphate transport via ABC system (n-C14:1, periplasm) (PGP141abcpp)
   ATP [cytosol] + H2O [cytosol] + Phosphatidylglycerophosphate (ditetradec-7-enoyl, n-C14:1) [cytosol] → ADP [cytosol] + H+ [cytosol] + Phosphate [cytosol] + Phosphatidylglycerophosphate (ditetradec-7-enoyl, n-C14:1) [periplasm]
   Genes: WP_086901807.1

131. Phosphatidylglycerophosphate transport via ABC system (n-C16:0, periplasm) (PGP160abcpp)
   ATP [cytosol] + H2O [cytosol] + Phosphatidylglycerophosphate (dihexadecanoyl, n-C16:0) [cytosol] → ADP [cytosol] + H+ [cytosol] + Phosphate [cytosol] + Phosphatidylglycerophosphate (dihexadecanoyl, n-C16:0) [periplasm]
   Genes: WP_086901628.1 or WP_086901807.1

132. Phosphatidylglycerophosphate transport via ABC system (n-C16:1, periplasm) (PGP161abcpp)
   ATP [cytosol] + H2O [cytosol] + Phosphatidylglycerophosphate (dihexadec-9-enoyl, n-C16:1) [cytosol] → ADP [cytosol] + H+ [cytosol] + Phosphate [cytosol] + Phosphatidylglycerophosphate (dihexadec-9-enoyl, n-C16:1) [periplasm]
   Genes: WP_086901628.1 or WP_086901807.1

133. Phosphatidylglycerophosphate transport via ABC system (n-C18:0, periplasm) (PGP180abcpp)
   ATP [cytosol] + H2O [cytosol] + Phosphatidylglycerophosphate (dioctadecanoyl, n-C18:0) [cytosol] → ADP [cytosol] + H+ [cytosol] + Phosphate [cytosol] + Phosphatidylglycerophosphate (dioctadecanoyl, n-C18:0) [periplasm]
   Genes: WP_086901628.1 or WP_086901807.1

134. Phosphatidylglycerophosphate transport via ABC system (n-C18:1, periplasm) (PGP181abcpp)
   ATP [cytosol] + H2O [cytosol] + Phosphatidylglycerophosphate (dioctadec-11-enoyl, n-C18:1) [cytosol] → ADP [cytosol] + H+ [cytosol] + Phosphate [cytosol] + Phosphatidylglycerophosphate (dioctadec-11-enoyl, n-C18:1) [periplasm]
   Genes: WP_086901628.1 or WP_086901807.1

135. L-phenylalanine reversible transport via proton symport (periplasm) (PHEt2rpp)
   H+ [periplasm] + L-Phenylalanine [periplasm] ⇌ H+ [cytosol] + L-Phenylalanine [cytosol]
   Genes: WP_086901656.1

136. Pantothenate sodium symporter (periplasm) (PNTOt4pp)
   Sodium [periplasm] + (R)-Pantothenate [periplasm] → Sodium [cytosol] + (R)-Pantothenate [cytosol]
   Genes: WP_086900110.1 or WP_086900645.1

137. Na+/Propionate symporter (periplasm) (PPAt4pp)
   Sodium [periplasm] + Propionate (n-C3:0) [periplasm] → Sodium [cytosol] + Propionate (n-C3:0) [cytosol]
   Genes: WP_086900194.1

138. L-proline transport via ABC system (periplasm) (PROabcpp)
   ATP [cytosol] + H2O [cytosol] + L-Proline [periplasm] → ADP [cytosol] + H+ [cytosol] + Phosphate [cytosol] + L-Proline [cytosol]
   Genes: WP_086900182.1 and WP_086901765.1 and WP_086901766.1 and WP_086901767.1

139. L-proline reversible transport via proton symport (periplasm) (PROt2rpp)
   H+ [periplasm] + L-Proline [periplasm] ⇌ H+ [cytosol] + L-Proline [cytosol]
   Genes: WP_086899322.1 or WP_086901301.1

140. L-Prolinylglycine (Pro-Gly) transport via ABC system (periplasm) (PROGLYabcpp)
   ATP [cytosol] + H2O [cytosol] + L-Prolinylglycine [periplasm] → ADP [cytosol] + H+ [cytosol] + Phosphate [cytosol] + L-Prolinylglycine [cytosol]
   Genes: WP_086622120.1 and WP_086899622.1 and WP_086899623.1 and WP_086899624.1 and WP_086901693.1

141. Na+/Proline-L symporter (periplasm) (PROt4pp)
   Sodium [periplasm] + L-Proline [periplasm] → Sodium [cytosol] + L-Proline [cytosol]
   Genes: WP_086900194.1

142. Putrescine transport via ABC system (periplasm) (PTRCabcpp), EC 3.6.3.31
   ATP [cytosol] + H2O [cytosol] + Putrescine [periplasm] → ADP [cytosol] + H+ [cytosol] + Phosphate [cytosol] + Putrescine [cytosol]
   Genes: WP_086901352.1

143. D-ribose transport via ABC system (periplasm) (RIBabcpp), EC 3.6.3.17
   ATP [cytosol] + H2O [cytosol] + D-Ribose [periplasm] → ADP [cytosol] + H+ [cytosol] + Phosphate [cytosol] + D-Ribose [cytosol]
   Genes: WP_086900067.1

144. Salmochelin S4 transport via ABC system periplasm (SALCHS4abcpp)
   ATP [cytosol] + H2O [cytosol] + Salmochelin-S4 [cytosol] → ADP [cytosol] + H+ [cytosol] + Phosphate [cytosol] + Salmochelin-S4 [periplasm]
   Genes: WP_086901807.1

145. L-serine via sodium symport (periplasm) (SERt4pp)
   Sodium [periplasm] + L-Serine [periplasm] → Sodium [cytosol] + L-Serine [cytosol]
   Genes: WP_086899885.1

146. Shikimate transport in via proton symport (periplasm) (SKMt2pp)
   H+ [periplasm] + Shikimate [periplasm] → H+ [cytosol] + Shikimate [cytosol]
   Genes: WP_086899508.1 or WP_086900248.1

147. Sucrose transport via PEP:Pyr  (periplasm) (SUCptspp)
   Phosphoenolpyruvate [cytosol] + Sucrose [periplasm] → Pyruvate [cytosol] + Sucrose 6-phosphate [cytosol]

148. D Tartrate facilitated transport periplasm (TARTRDtpp)
   D-tartrate [periplasm] ⇌ D-tartrate [cytosol]

149. Taurine transport via ABC system (periplasm) (TAURabcpp), EC 3.6.3.36
   ATP [cytosol] + H2O [cytosol] + Taurine [periplasm] → ADP [cytosol] + H+ [cytosol] + Phosphate [cytosol] + Taurine [cytosol]

150. Thiamine transport via ABC system (periplasm) (THMabcpp)
   ATP [cytosol] + H2O [cytosol] + Thiamin [periplasm] → ADP [cytosol] + H+ [cytosol] + Phosphate [cytosol] + Thiamin [cytosol]

151. Thymidine transport in via proton symport (periplasm) (THMDt2pp)
   H+ [periplasm] + Thymidine [periplasm] ⇌ H+ [cytosol] + Thymidine [cytosol]

152. L-tyrosine reversible transport via proton symport (periplasm) (TYRt2rpp)
   H+ [periplasm] + L-Tyrosine [periplasm] ⇌ H+ [cytosol] + L-Tyrosine [cytosol]
   Genes: WP_086901656.1

153. UHBZ1t LPAREN pp RPAREN (UHBZ1t_pp)
   H+ [periplasm] + 4-Hydroxybenzoate [periplasm] ⇌ 4-Hydroxybenzoate [cytosol] + H+ [cytosol]

154. Uracil transport in via proton symport (periplasm) (URAt2pp)
   H+ [periplasm] + Uracil [periplasm] → H+ [cytosol] + Uracil [cytosol]
   Genes: WP_086900958.1

155. L-valine transport via ABC system (periplasm) (VALabcpp)
   ATP [cytosol] + H2O [cytosol] + L-Valine [periplasm] → ADP [cytosol] + H+ [cytosol] + Phosphate [cytosol] + L-Valine [cytosol]
   Genes: WP_086900182.1 and WP_086901765.1 and WP_086901766.1 and WP_086901767.1

156. Xanthine transport in via proton symport (periplasm) (XANt2pp)
   H+ [periplasm] + Xanthine [periplasm] → H+ [cytosol] + Xanthine [cytosol]
   Genes: WP_086901578.1

157. D-xylose transport in via proton symport (periplasm) (XYLt2pp)
   H+ [periplasm] + D-Xylose [periplasm] → H+ [cytosol] + D-Xylose [cytosol]
   Genes: WP_086899382.1

158. L-arabinose transport via ABC system (periplasm) (ARBabcpp), EC 3.6.3.17
   ATP [cytosol] + H2O [cytosol] + L-Arabinose [periplasm] → ADP [cytosol] + L-Arabinose [cytosol] + H+ [cytosol] + Phosphate [cytosol]
   Genes: WP_086900530.1 and WP_086901814.1 and WP_086901815.1

159. L-arabinose transport via proton antiport (periplasm) (ARBt3ipp)
   L-Arabinose [cytosol] + H+ [periplasm] → H+ [cytosol] + L-Arabinose [periplasm]
   Genes: WP_086899930.1

160. L-arginine transport via ABC system (periplasm) (ARGabcpp), EC 3.6.3.21
   ATP [cytosol] + H2O [cytosol] + L-Arginine [periplasm] → ADP [cytosol] + L-Arginine [cytosol] + H+ [cytosol] + Phosphate [cytosol]
   Genes: (WP_086899652.1 and WP_086899653.1 and WP_086899654.1 and WP_086901700.1) or (WP_086900182.1 and WP_086901765.1 and WP_086901766.1 and WP_086901767.1)

161. L-arginine transport out via proton antiport (cytoplasm to periplasm) (ARGt3pp)
   L-Arginine [cytosol] + H+ [periplasm] → H+ [cytosol] + L-Arginine [periplasm]
   Genes: WP_086899308.1

162. L-cysteine export via ABC system (cytoplasm to periplasm) (CYSabc2pp), EC 3.6.3.21
   ATP [cytosol] + L-Cysteine [cytosol] + H2O [cytosol] → ADP [cytosol] + H+ [cytosol] + Phosphate [cytosol] + L-Cysteine [periplasm]
   Genes: WP_086899276.1 and WP_086899277.1

163. L-cysteine uptake via ABC system (periplasm) (CYSabcpp), EC 3.6.3.21
   ATP [cytosol] + H2O [cytosol] + L-Cysteine [periplasm] → ADP [cytosol] + L-Cysteine [cytosol] + H+ [cytosol] + Phosphate [cytosol]
   Genes: WP_086900062.1 and WP_086900063.1 and WP_086900064.1

164. L-cysteine export via facilitated transport (CYStpp)
   L-Cysteine [cytosol] → L-Cysteine [periplasm]
   Genes: WP_086900405.1 or WP_086900628.1 or WP_086901925.1

165. D-arabinose transport via ABC system (periplasm) (DARBabcpp)
   ATP [cytosol] + H2O [cytosol] + D Arabinose [periplasm] → ADP [cytosol] + H+ [cytosol] + Phosphate [cytosol] + D Arabinose [cytosol]
   Genes: (WP_086899300.1 and WP_086900530.1 and WP_086901815.1) or (WP_086900530.1 and WP_086901814.1 and WP_086901815.1)

166. D-arabinose transport via proton antiport (periplasm) (DARBt3ipp)
   H+ [periplasm] + D Arabinose [cytosol] → H+ [cytosol] + D Arabinose [periplasm]
   Genes: WP_086899582.1 or WP_086899930.1

167. D-arabinose transport via proton symport (periplasm) (DARBt2rpp)
   H+ [periplasm] + D Arabinose [periplasm] → H+ [cytosol] + D Arabinose [cytosol]
   Genes: WP_086899725.1

168. Glutathione export via ABC system (cytoplasm to periplasm) (GTHRDabc2pp)
   ATP [cytosol] + Reduced glutathione [cytosol] + H2O [cytosol] → ADP [cytosol] + H+ [cytosol] + Phosphate [cytosol] + Reduced glutathione [periplasm]
   Genes: WP_086900474.1 or (WP_086899276.1 and WP_086899277.1)

169. Reduced glutathione via ABC system (periplasm) (GTHRDabcpp)
   ATP [cytosol] + H2O [cytosol] + Reduced glutathione [periplasm] → ADP [cytosol] + Reduced glutathione [cytosol] + H+ [cytosol] + Phosphate [cytosol]
   Genes: (WP_086900266.1 and WP_086901192.1 and WP_086901193.1 and WP_086901902.1) or (WP_086900873.1 and WP_086901191.1 and WP_086901192.1 and WP_086901193.1)

170. L-lysine transport via ABC system (periplasm) (LYSabcpp), EC 3.6.3.21
   ATP [cytosol] + H2O [cytosol] + L-Lysine [periplasm] → ADP [cytosol] + H+ [cytosol] + L-Lysine [cytosol] + Phosphate [cytosol]
   Genes: WP_086899652.1 and WP_086899653.1 and WP_086899654.1 and WP_086901700.1

171. L-lysine transport out via proton antiport (cytoplasm to periplasm) (LYSt3pp)
   L-Lysine [cytosol] + H+ [periplasm] → H+ [cytosol] + L-Lysine [periplasm]
   Genes: WP_086899308.1 or WP_086900228.1

172. Melibiose transport in via symport (periplasm) (MELIBt2pp)
   H+ [periplasm] + Melibiose [periplasm] → H+ [cytosol] + Melibiose [cytosol]

173. Melibiose transport in via antiport (periplasm) (MELIBt3ipp)
   Melibiose [cytosol] + H+ [periplasm] → H+ [cytosol] + Melibiose [periplasm]
   Genes: WP_086899930.1

174. L-threonine efflux transport via proton antiport (periplasm) (THRt2pp)
   L-Threonine [cytosol] + H+ [periplasm] → H+ [cytosol] + L-Threonine [periplasm]
   Genes: WP_086899960.1

175. L-threonine  via sodium symport (periplasm) (THRt4pp)
   Sodium [periplasm] + L-Threonine [periplasm] → Sodium [cytosol] + L-Threonine [cytosol]
   Genes: WP_086899885.1